L-lysine degradation via saccharopine pathway in Bordetella pertussis 18323

Class: Amino-acid degradation. Proteins placed by automatic annotation (unreviewed entries).

Sub-pathway: glutaryl-CoA from L-lysine
Step 6 of 6: dihydrolipoyllysine-residue succinyltransferase (EC 2.3.1.61). Genes: odhB (BN118_1556, A0A0U1RND5)
  N(6)-[(R)-dihydrolipoyl]-L-lysyl-[protein] + succinyl-CoA = N(6)-[(R)-S(8)-succinyldihydrolipoyl]-L-lysyl-[protein] + CoA [RHEA:15213]
